Organism: Anthoceros agrestis
Source: MapMan bin assignment (PLAZA 5.0)

Group-II intron (2):
AagrBONN_evm.TU.Sc2ySwM_344.1486, AagrBONN_evm.TU.Sc2ySwM_117.3400

Factor (1):
AagrBONN_evm.TU.Sc2ySwM_228.3291

Factor (1):
AagrBONN_evm.TU.Sc2ySwM_368.530

MapMan bin: RNA processing > organelle machinery > pre-mRNA splicing > mitochondrial RNA splicing
Identifier: 16.11.4.2
Parent bin: RNA processing > organelle machinery > pre-mRNA splicing
Child terms with annotated genes: RNA processing > organelle machinery > pre-mRNA splicing > mitochondrial RNA splicing > group-II intron splicing (2); RNA processing > organelle machinery > pre-mRNA splicing > mitochondrial RNA splicing > splicing factor (RUG3) (1); RNA processing > organelle machinery > pre-mRNA splicing > mitochondrial RNA splicing > splicing factor (CFM9) (1)
